# signalling > MAP kinases;protein > postranslational modification > kinase;protein > postranslational modification

Organism: Chlamydomonas reinhardtii
Source: MapMan bin assignment (MapMan 3, JGI v5.5)

Genes assigned to this bin (27):
- CHLRE_09g393650v5 (uncharacterized protein)
- CHLRE_11g483100v5 (uncharacterized protein)
- CHLRE_01g043850v5 (uncharacterized protein)
- CHLRE_06g302800v5 (uncharacterized protein)
- CHLRE_11g483000v5 (uncharacterized protein)
- CHLRE_12g544400v5 (uncharacterized protein)
- CHLRE_16g681802v5 (uncharacterized protein)
- CHLRE_13g563300v5 (uncharacterized protein)
- CHLRE_06g293300v5 (uncharacterized protein)
- CHLRE_12g560350v5 (uncharacterized protein)
- CHLRE_09g389600v5 (uncharacterized protein)
- CHLRE_10g436100v5 (uncharacterized protein)
- CHLRE_09g389650v5 (uncharacterized protein)
- CHLRE_06g249150v5 (uncharacterized protein)
- CHLRE_01g036900v5 (uncharacterized protein)
- CHLRE_03g159150v5 (uncharacterized protein)
- CHLRE_10g462350v5 (uncharacterized protein)
- CHLRE_03g160350v5 (uncharacterized protein)
- CHLRE_03g160900v5 (uncharacterized protein)
- CHLRE_02g141806v5 (uncharacterized protein)
- CHLRE_06g267650v5 (uncharacterized protein)
- CHLRE_01g014500v5 (uncharacterized protein)
- CHLRE_16g695218v5 (uncharacterized protein)
- CHLRE_12g551250v5 (uncharacterized protein)
- CHLRE_01g040150v5 (uncharacterized protein)
- CHLRE_10g445700v5 (uncharacterized protein)
- CHLRE_03g144264v5 (uncharacterized protein)

Parent bin: signalling > MAP kinases;protein > postranslational modification > kinase;protein
